Organism: Homo sapiens

Predicted complexes listed under this subunit:
1. [this subunit], COX10, COA8 [hu.MAP3]
2. [this subunit], SPANXN3 [hu.MAP, hu.MAP3]
3. [this subunit], SCRN1, COX10, COA8 [hu.MAP3]

Subunit: SUOX